Pathway: Ascorbate and aldarate metabolism - Tsukamurella sp. PLM1
KEGG pathway tsd00053
Organism: Tsukamurella sp. PLM1 (Prokaryotes > Bacteria > Actinomycetota > Tsukamurella)
Genes are placed on KEGG's reference pathway by orthology. The organism may not use every step.
Class: Metabolism > Carbohydrate metabolism

[Reactions]
  UDP-glucose => UDP-glucuronate. UDP-glucose + H2O + 2 NAD+ <=> UDP-glucuronate + 2 NADH + 2 H+ (R00286, EC 1.1.1.22). Catalysed by UDPglucose 6-dehydrogenase: MTP03_34730.
  D-Glucuronolactone <=> D-Glucarate. D-Glucuronolactone + NAD+ + 2 H2O <=> D-Glucarate + NADH + H+ (R02957, EC 1.2.1.3). Catalysed by aldehyde dehydrogenase (NAD+): MTP03_41680, MTP03_07050, MTP03_07180, MTP03_14530, MTP03_14610.
  2,5-Dioxopentanoate <=> 2-Oxoglutarate. 2,5-Dioxopentanoate + NADP+ + H2O <=> 2-Oxoglutarate + NADPH + H+ (R00264, EC 1.2.1.3). Catalysed by aldehyde dehydrogenase (NAD+): MTP03_41680, MTP03_07050, MTP03_07180, MTP03_14530, MTP03_14610.
